L-histidine degradation into L-glutamate in Arenimonas caeni

Class: Amino-acid degradation. Proteins placed by automatic annotation (unreviewed entries).

Sub-pathway: N-formimidoyl-L-glutamate from L-histidine
Step 2 of 3: urocanate hydratase (EC 4.2.1.49). Genes: hutU (C6N40_00980, A0A2P6MCN1)
  4-imidazolone-5-propanoate = trans-urocanate + H2O [RHEA:13101]
Step 3 of 3: imidazolonepropionase (EC 3.5.2.7). Genes: hutI (C6N40_01030, A0A2P6MD13)
  4-imidazolone-5-propanoate + H2O = N-formimidoyl-L-glutamate [RHEA:23660]
